One subsystem of EMBL GEMs Pelosinus fermentans JBW45, a genome-scale metabolic model of Pelosinus fermentans JBW45: 6 reactions and 7 genes.
The model file names no subsystems; reactions are grouped by the subsystem or pathway that their identifiers have in BiGG, VMH, KEGG or MetaCyc, so a group may be only a fragment of its pathway.

1. Carbamate kinase, EC 2.7.2.2
   ATP + CO2 + Ammonium ⇌ ADP + Carbamoyl phosphate + 2 H+  (cytosol)
   Genes: WP_007952592.1

2. Nitric oxide reductase (rubredoxin)
   2 H+ + 2 Nitric oxide + 2 Rubredoxin reduced → H2O + Nitrous oxide + 2 Rubredoxin oxidized  (cytosol)
   Genes: (WP_007930315.1 and WP_007957381.1) or (WP_007957381.1 and WP_007960924.1)

3. Nitrous oxide reductase (nadh), EC 1.7.99.6
   H+ + Nitrous oxide + Nicotinamide adenine dinucleotide - reduced → H2O + Nicotinamide adenine dinucleotide + Nitrogen  (cytosol)
   Genes: WP_007960005.1

4. Nitrite Reductase (Ubiquinole-8, periplasm)
   3 Ubiquinol-8 [cytosol] + 2 H+ [periplasm] + Nitrite [periplasm] → 3 Ubiquinone-8 [cytosol] + 2 H2O [periplasm] + Ammonium [periplasm]

5. Nitrite Reductase (Menaquinole-8, periplasm)
   3 Menaquinol 8 [cytosol] + 2 H+ [periplasm] + Nitrite [periplasm] → 3 Menaquinone 8 [cytosol] + 2 H2O [periplasm] + Ammonium [periplasm]
   Genes: WP_007953829.1 and WP_007953831.1

6. Nitrite reductase (cytochrome) periplasmic
   8 H+ + Nitrite + 6 Periplasmic cytochromes c type - reduced → 2 H2O + Ammonium + 6 Periplasmic cytochromes c type oxidized  (periplasm)
   Genes: WP_007953831.1

Subsystem: Nitrogen metabolism